(R)-pantothenate biosynthesis in Microbacterium lemovicicum

Class: Cofactor biosynthesis. Proteins placed by automatic annotation (unreviewed entries).

Sub-pathway: (R)-pantothenate from (R)-pantoate and beta-alanine
Step 1 of 1: pantoate--beta-alanine ligase (AMP-forming) (EC 6.3.2.1). Genes: panC (CVS47_00237, A0A3Q9IX74)
  (R)-pantoate + beta-alanine + ATP = (R)-pantothenate + AMP + diphosphate + H(+) [RHEA:10912]
